Organism: Homo sapiens
Category: Metabolite Pathway / Metabolic

## Reactions among these elements
1. Malonyl-CoA => Acetyl-CoA + Carbon dioxide; catalyst: Malonyl-CoA decarboxylase, mitochondrial (MLYCD)
2. Acetyl-CoA + L-Carnitine <=> L-Acetylcarnitine + Coenzyme A; catalyst: Carnitine O-acetyltransferase (CRAT)
3. L-Acetylcarnitine + L-Carnitine => Acetyl-CoA + Coenzyme A; catalyst: Carnitine O-acetyltransferase (CRAT)
4. Acetyl-CoA => Malonyl-CoA; catalyst: Acetyl-CoA carboxylase 1 (ACACA)

## Proteins
Carnitine O-palmitoyltransferase 1, liver isoform (CPT1A, P50416); Long-chain fatty acid transport protein 1 (SLC27A1, Q6PCB7); Mitochondrial carnitine/acylcarnitine carrier protein (SLC25A20, O43772); Long-chain-fatty-acid--CoA ligase 1 (ACSL1, P33121); Acetyl-CoA carboxylase 1 (ACACA, Q13085); Malonyl-CoA decarboxylase, mitochondrial (MLYCD, O95822); Carnitine O-palmitoyltransferase 2, mitochondrial (CPT2, P23786); Carnitine O-acetyltransferase (CRAT, P43155); Transporter

## Genes in the diagram
SLC22A5

## Compounds and other labels in the diagram
Acetyl-CoA; Adenosine monophosphate; Adenosine triphosphate; Biotin; Carbon dioxide; Coenzyme A; Fatty Acids; L-Acetylcarnitine; L-Carnitine; Magnesium; Malonyl-CoA; Manganese; Pyrophosphate

## Description
(9Z,12Z,15Z,18Z)-tetracosa-9,12,15,18-tetraenoylcarnitine is an acylcarnitine. The general role of acylcarnitines is to transport acyl-groups, organic acids and fatty acids, from the cytoplasm into the mitochondria so that they can be broken down to produce energy. As part of this process, (9Z,12Z,15Z,18Z)-tetracosa-9,12,15,18-tetraenoic acid is first transported into the cell via the long-chain fatty acid transport protein 1 (FATP1). Once inside the cell it undergoes a reaction to form an acyl-CoA derivative called (9Z,12Z,15Z,18Z)-tetracosa-9,12,15,18-tetraenoyl-CoA. This reaction is facilitated by the long-chain fatty-acid CoA ligase 1 protein, which adds a CoA moiety to appropriate acyl groups. Many acyl-CoA groups will then further react with other zwitterionic compounds such as carnitine (to form acylcarnitines) and amino acids (to form acyl amides). The carnitine needed to form acylcarnitines inside the cell is transported into the cell by the organic cation/carnitine transporter 2. In forming an acylcarnitine derivative, (9Z,12Z,15Z,18Z)-tetracosa-9,12,15,18-tetraenoyl-CoA reacts with L-carnitine to form (9Z,12Z,15Z,18Z)-tetracosa-9,12,15,18-tetraenoylcarnitine. This reaction is catalyzed by carnitine O-palmitoyltransferase. This enzyme resides in the mitochondrial outer membrane. While this reaction takes place, the (9Z,12Z,15Z,18Z)-tetracosa-9,12,15,18-tetraenoylcarnitine is moved into the mitochondrial intermembrane space. Following the reaction, the newly synthesized acylcarnitine is transported into the mitochondrial matrix by a mitochondrial carnitine/acylcarnitine carrier protein found in the mitochondrial inner membrane. Once in the matrix, (9Z,12Z,15Z,18Z)-tetracosa-9,12,15,18-tetraenoylcarnitine can react with the carnitine O-palmitoyltransferase 2 enzyme found in the mitochondrial inner membrane to once again form (9Z,12Z,15Z,18Z)-tetracosa-9,12,15,18-tetraenoyl-CoA and L-carnitine. (9Z,12Z,15Z,18Z)-tetracosa-9,12,15,18-tetraenoyl-CoA then enters into the mitochondrial beta-oxidation pathway to form aceytl-CoA. Acetyl-CoA can go on to enter the TCA cycle, or it can react with L-carnitine to form L-acetylcarnitine in a reaction catalyzed by Carnitine O-acetyltransferase. This reaction can occur in both directions, and L-acetylcarnitine and CoA can react to form acetyl-CoA and L-carnitine in certain circumstances. Finally, acetyl-CoA in the cytosol can be catalyzed by acetyl-CoA carboxylase 1 to form malonyl-CoA, which inhibits the action of carnitine O-palmitoyltransferase 1, thereby preventing (9Z,12Z,15Z,18Z)-tetracosa-9,12,15,18-tetraenoylcarnitine from forming and thereby preventing it from being transported into the mitochondria.

## References
PMID 1607358, PMID 8584017, PMID 14702039, PMID 12189492, PMID 7892212

Pathway: Acylcarnitine (9Z,12Z,15Z,18Z)-tetracosa-9,12,15,18-tetraenoylcarnitine (SMP0124426, PW125882)